RIG-I-like receptor signaling pathway - Dasypus novemcinctus (nine-banded armadillo)
KEGG pathway dnm04622
Organism: Dasypus novemcinctus (nine-banded armadillo) (Eukaryotes > Animals > Mammals > other Eutheria)
Projected from a reference pathway through KEGG orthologs, so not all of it need apply to this organism.
Class: Organismal Systems > Immune system

Specific families of pattern recognition receptors are responsible for detecting viral pathogens and generating innate immune responses. Non-self RNA appearing in a cell as a result of intracellular viral replication is recognized by a family of cytosolic RNA helicases termed RIG-I-like receptors (RLRs). The RLR proteins include RIG-I, MDA5, and LGP2 and are expressed in both immune and nonimmune cells. Upon recognition of viral nucleic acids, RLRs recruit specific intracellular adaptor proteins to initiate signaling pathways that lead to the synthesis of type I interferon and other inflammatory cytokines, which are important for eliminating viruses.

Interactions and regulation (reference wiring, genes placed by orthology)
TRIM25/101410922 [TRIM25] activates RIGI by ubiquitination.
RIGI activates 101422140 [MAVS].
101422140 [MAVS] binds TRAF3, TRADD, TRAF2 and TRAF6.
TRADD binds TRAF3, TANK and the complex of FADD + RIPK1.
TRAF3 binds TANK.
TRAF2 activates MAP3K7.
MAP3K7 indirectly activates NFKB1/RELA and MAPK12 group (MAPK12, MAPK11, MAPK14, MAPK13).
NFKB1/RELA induces expression of 101418868 [IFNA] group (101418868 [IFNA], 101419317 [IFNA], 101419758 [IFNA], 101425111 [IFNA], 101432987 [IFNA], 101447879 [IFNA]), IFNB1, 101415731 [IFNW] group (101415731 [IFNW], 101420625 [IFNW], 101425560 [IFNW], 101428265 [IFNW], 101429155 [IFNW], 101430032 [IFNW], 101431786 [IFNW]), IFNE, IFNK, CXCL8, TNF, IL12A/IL12B and CXCL10.
TRAF6 activates MAP3K1.
MAP3K1 indirectly activates NFKB1/RELA, MAPK10/MAPK8/MAPK9 and MAPK12 group.
CYLD inhibits RIGI.
RNF125 inhibits RIGI by ubiquitination.
ISG15 binds RIGI.
The complex of ATG5 + ATG12 binds RIGI and 101422140 [MAVS].
STING1 binds 101422140 [MAVS].
SIKE1 inhibits IKBKE.
DDX3X/101437317 [DDX3X] binds TBK1.
ADAR inhibits RNA.
DHX58 inhibits RIGI.
DHX58 activates IFIH1.
IFIH1 activates 101422140 [MAVS].
TKFC inhibits IFIH1.
RNF125 inhibits IFIH1 by ubiquitination.
ZNFX1 activates 101422140 [MAVS].
NLRX1 inhibits 101422140 [MAVS].
OTUD5 inhibits TRAF3.
The complex of TANK + AZI2 + TBKBP1 activates IKBKG.
The complex of IKBKE + TBK1 + IKBKG activates IRF3 and IRF7 by phosphorylation.
IRF7 induces expression of 101418868 [IFNA] group, IFNB1, 101415731 [IFNW] group, IFNE and IFNK.
IRF3 induces expression of 101418868 [IFNA] group, IFNB1, 101415731 [IFNW] group, IFNE and IFNK.
FADD activates the complex of CASP8 + CASP10.
The complex of CASP8 + CASP10 indirectly activates the complex of CHUK + IKBKB + IKBKG.
IKBKB phosphorylates NFKBIB/NFKBIA.
NFKBIB/NFKBIA dissociates from NFKB1/RELA.

Genes
101410922: tripartite motif-containing protein 25 [K10652; EC 2.3.2.27]
IFNB1 (101410923): interferon beta [K05415]
IKBKB (101411204): inhibitor of nuclear factor kappa-B kinase subunit beta isoform X1 [K07209; EC 2.7.11.10]
RIGI (101411955): LOW QUALITY PROTEIN: probable ATP-dependent RNA helicase DDX58 [K12646; EC 5.6.2.6]
TRAF2 (101412100): TNF receptor-associated factor 2 [K03173; EC 2.3.2.27]
NFKBIA (101412730): LOW QUALITY PROTEIN: NF-kappa-B inhibitor alpha [K04734]
IKBKE (101413159): inhibitor of nuclear factor kappa-B kinase subunit epsilon isoform X1 [K07211; EC 2.7.11.10]
TKFC (101414022): triokinase/FMN cyclase [K00863; EC 2.7.1.28, 2.7.1.29, 4.6.1.15]
IFNK (101414424): interferon kappa [K05441]
MAPK12 (101415496): mitogen-activated protein kinase 12 isoform X2 [K04441; EC 2.7.11.24]
FADD (101415698): FAS-associated death domain protein [K02373]
101415731: interferon omega [K05440]
AZI2 (101415810): 5-azacytidine-induced protein 2 isoform X1 [K12651]
IFIH1 (101415870): interferon-induced helicase C domain-containing protein 1 isoform X1 [K12647; EC 5.6.2.6]
IRF3 (101415954): interferon regulatory factor 3 [K05411]
MAP3K7 (101416090): mitogen-activated protein kinase kinase kinase 7 isoform X1 [K04427; EC 2.7.11.25]
MAPK10 (101416102): mitogen-activated protein kinase 10 isoform X1 [K04440; EC 2.7.11.24]
MAPK11 (101416217): mitogen-activated protein kinase 11 isoform X1 [K04441; EC 2.7.11.24]
RELA (101417885): transcription factor p65 [K04735]
OTUD5 (101418350): OTU domain-containing protein 5 [K12655; EC 3.4.19.12]
101418868: interferon alpha [K05414]
TBKBP1 (101419026): TANK-binding kinase 1-binding protein 1 isoform X2 [K12652]
101419317: interferon alpha [K05414]
101419758: interferon alpha [K05414]
TNF (101420445): tumor necrosis factor [K03156]
101420625: interferon omega [K05440]
DDX3X (101420949): ATP-dependent RNA helicase DDX3X [K11594; EC 5.6.2.7]
MAPK8 (101421932): mitogen-activated protein kinase 8 isoform X1 [K04440; EC 2.7.11.24]
IRF7 (101422123): interferon regulatory factor 7 [K09447]
101422140: mitochondrial antiviral-signaling protein [K12648]
RNF125 (101423315): E3 ubiquitin-protein ligase RNF125 isoform X1 [K12170; EC 2.3.2.27]
MAPK9 (101423710): mitogen-activated protein kinase 9 [K04440; EC 2.7.11.24]
ADAR (101424153): double-stranded RNA-specific adenosine deaminase isoform X4 [K12968; EC 3.5.4.37]
ATG12 (101424980): ubiquitin-like protein ATG12 [K08336]
101425111: interferon alpha [K05414]
IL12A (101425226): LOW QUALITY PROTEIN: interleukin-12 subunit alpha [K05406]
101425560: interferon omega [K05440]
NFKBIB (101425701): NF-kappa-B inhibitor beta [K02581]
MAPK14 (101425795): mitogen-activated protein kinase 14 isoform X1 [K04441; EC 2.7.11.24]
MAPK13 (101426841): mitogen-activated protein kinase 13 isoform X2 [K04441; EC 2.7.11.24]
RIPK1 (101427202): receptor-interacting serine/threonine-protein kinase 1 [K02861; EC 2.7.11.1]
101428265: interferon omega [K05440]
TRADD (101428737): tumor necrosis factor receptor type 1-associated DEATH domain protein [K03171]
101429155: interferon omega [K05440]
TANK (101429222): TRAF family member-associated NF-kappa-B activator [K12650]
CHUK (101429772): inhibitor of nuclear factor kappa-B kinase subunit alpha isoform X1 [K04467; EC 2.7.11.10]
TBK1 (101429820): serine/threonine-protein kinase TBK1 [K05410; EC 2.7.11.10]
101430032: interferon omega [K05440]
NLRX1 (101430343): NLR family member X1 [K12653]
101431786: interferon omega [K05440]
IL12B (101432053): interleukin-12 subunit beta [K05425]
ZNFX1 (101432393): NFX1-type zinc finger-containing protein 1 [K27391]
CASP8 (101432853): caspase-8 [K04398; EC 3.4.22.61]
101432987: interferon alpha [K05414]
CASP10 (101433860): caspase-10 isoform X1 [K04400; EC 3.4.22.63]
STING1 (101434300): LOW QUALITY PROTEIN: stimulator of interferon genes protein [K12654]
CXCL10 (101435416): C-X-C motif chemokine 10 [K12671]
TRIM25 (101436200): E3 ubiquitin/ISG15 ligase TRIM25 [K10652; EC 2.3.2.27]
101437317: ATP-dependent RNA helicase DDX3X-like [K11594; EC 5.6.2.7]
NFKB1 (101437556): LOW QUALITY PROTEIN: nuclear factor NF-kappa-B p105 subunit [K02580]
TRAF3 (101437632): TNF receptor-associated factor 3 [K03174]
TRAF6 (101438500): TNF receptor-associated factor 6 [K03175; EC 2.3.2.27]
DHX58 (101439110): probable ATP-dependent RNA helicase DHX58 [K12649; EC 5.6.2.6]
IKBKG (101439489): NF-kappa-B essential modulator isoform X1 [K07210]
CXCL8 (101441641): interleukin-8 precursor [K10030]
CYLD (101443433): ubiquitin carboxyl-terminal hydrolase CYLD isoform X1 [K08601; EC 3.4.19.12]
ATG5 (101444274): autophagy protein 5 [K08339]
ISG15 (101444780): ubiquitin-like protein ISG15 [K12159]
SIKE1 (101444902): suppressor of IKBKE 1 [K12656]
MAP3K1 (101446968): mitogen-activated protein kinase kinase kinase 1 isoform X1 [K04416; EC 2.7.11.25]
101447879: interferon alpha [K05414]
IFNE (105745915): interferon epsilon isoform X1 [K05442]

Compounds on the reference map, across all species
RNA

Related pathways
MAPK signaling pathway; Ubiquitin mediated proteolysis; Apoptosis; JAK-STAT signaling pathway
